Organism: Hordeum vulgare
Source: MapMan bin assignment (PLAZA 5.0)

Genes assigned to this bin (1):
- Horvu_MOREX_1H01G003900

MapMan bin: Photosynthesis > photophosphorylation > chlororespiration > NADH dehydrogenase-like (NDH) complex > lumen subcomplex L > component PnsL5
Identifier: 1.1.8.1.4.5
Parent bin: Photosynthesis > photophosphorylation > chlororespiration > NADH dehydrogenase-like (NDH) complex > lumen subcomplex L
